Organism: Candidatus Pantoea edessiphila. Proteins placed by automatic annotation (unreviewed entries).

Member: pyruvate, water dikinase (EC 2.7.9.2). Genes: CRV10_00945 (A0A2P5SWT7)
  pyruvate + ATP + H2O = phosphoenolpyruvate + AMP + phosphate + 2 H(+) [RHEA:11364]
Member: glucose-6-phosphate isomerase (EC 5.3.1.9). Genes: pgi (CRV10_01605, A0A2P5SW14)
  alpha-D-glucose 6-phosphate = beta-D-fructose 6-phosphate [RHEA:11816]
Member: triose-phosphate isomerase (EC 5.3.1.1). Genes: tpiA (CRV10_01520, A0A2P5SX82)
  D-glyceraldehyde 3-phosphate = dihydroxyacetone phosphate [RHEA:18585]

Pathway: gluconeogenesis (carbohydrate biosynthesis) in Candidatus Pantoea edessiphila.
